Carbohydrate-active enzymes of one genome, by CAZy family (locus or protein name [GenBank protein]).
Glycoside Hydrolases (GH) in 17 proteins; GlycosylTransferases (GT) in 13 proteins; Carbohydrate-Binding Modules (CBM) in 7 proteins

GH13 (4): ACMWDX_06695 [XOK56490.1]; ACMWDX_06495 [XOK56457.1]; ACMWDX_06600 [XOK56473.1]; ACMWDX_02785 [XOK57120.1]
GH13+CBM25+CBM41+CBM41+CBM48+GH13 (1): ACMWDX_02780 (PulA) [XOK57119.1]
GH23 (1): ACMWDX_03980 [XOK56013.1]
GH25 (2): ACMWDX_03500 [XOK55928.1]; ACMWDX_00250 [XOK57179.1]
GH31 (1): ACMWDX_06705 [XOK56492.1]
GH38 (1): ACMWDX_00920 [XOK56696.1]
GH77 (2): ACMWDX_05060 (MalQ) [XOK56202.1]; ACMWDX_06670 (MalQ) [XOK56485.1]
GHnc (2): ACMWDX_03655 [XOK55957.1]; ACMWDX_04535 [XOK56105.1]
GT2 (4): ACMWDX_01740 [XOK56841.1]; ACMWDX_00260 [XOK56577.1]; ACMWDX_00305 [XOK56586.1]; ACMWDX_00500 [XOK57097.1]
GT4 (2): ACMWDX_04320 [XOK56067.1]; ACMWDX_00300 [XOK56585.1]
GT28 (1): ACMWDX_00675 [XOK56649.1]
GT35 (1): ACMWDX_06255 [XOK56415.1]
GT51 (2): ACMWDX_06755 [XOK56502.1]; ACMWDX_04770 [XOK56147.1]
GT119 (2): ACMWDX_00670 [XOK57102.1]; ACMWDX_06205 [XOK56405.1]
GTnc (1): ACMWDX_02880 (fragment) [XOK57047.1]
CBM48+GH13 (3): ACMWDX_02735 (GlgX) [XOK57024.1]; ACMWDX_06675 (PulA) [XOK56486.1]; ACMWDX_02845 (GlgB) [XOK57040.1]
CBM50 (1): ACMWDX_02965 [XOK57061.1]

Name of this entry: Gardnerella swidsinskii Marseille-Q9222.